Protein processing in endoplasmic reticulum - Mycolicibacillus koreensis
KEGG pathway mkr04141
Organism: Mycolicibacillus koreensis (Prokaryotes > Bacteria > Actinomycetota > Mycolicibacillus)
The steps and any description are KEGG's general ones. This genome's genes are matched to them by orthology.
Class: Genetic Information Processing > Folding, sorting and degradation

[Genes]
- htpG (MKOR_04280): chaperone protein HtpG [K04079]
- hsp18 (MKOR_26300): 18 kDa antigen [K13993]
- hsp (MKOR_28330): heat-shock protein Hsp20 [K13993]
